# Protein biosynthesis > organelle machinery > mitochondrial ribosome > large ribosomal subunit proteome > component mtRPL1

Organism: Calamus simplicifolius
Source: MapMan bin assignment (PLAZA 5.0)

Genes assigned to this bin (2):
- CALSI_Maker00013344
- CALSI_Maker00048637

Identifier: 17.7.1.1.1
Parent bin: Protein biosynthesis > organelle machinery > mitochondrial ribosome > large ribosomal subunit proteome
